Inositol phosphate metabolism in Methylobacterium radiotolerans JCM 2831
Subsystem of AGORA2 Methylobacterium radiotolerans JCM 2831, a genome-scale metabolic model of Methylobacterium radiotolerans JCM 2831, version 2.01. It holds 4 reactions and 4 genes.
Reactions are grouped by the subsystem they have in other AGORA2 strains.

- 1D-myo-inositol 1-phosphate(2-) <-> D-Glucose 6-phosphate in the cytoplasm. Myo-inositol-1-phosphate isomerase (EC 5.5.1.4), encoded by g.1428.peg.184 or g.1428.peg.2256. MetaNetX MNXR69445.
- H2O + 1D-myo-inositol 1-phosphate(2-) -> myo-inositol + phosphate in the cytoplasm. Myo-Inositol 1-Phosphatase (EC 3.1.3.25), encoded by g.1428.peg.4014 or g.1428.peg.2552. Rhea 27673; KEGG R01185; MetaNetX MNXR101570.
- H2O + 1D-myo-inositol 3-phosphate(2-) -> myo-inositol + phosphate in the cytoplasm. Myo-Inositol 3-Phosphatase (EC 3.1.3.25), encoded by g.1428.peg.2552 or g.1428.peg.4014. Rhea 30742; KEGG R01187; MetaNetX MNXR101574.
- H2O + 1D-myo-inositol 4-phosphate(2-) -> myo-inositol + phosphate in the cytoplasm. Myo-Inositol 4-Phosphatase (EC 3.1.3.25), encoded by g.1428.peg.4014 or g.1428.peg.2552. Rhea 30738; KEGG R01186; MetaNetX MNXR101579.